Predicted complex ACTG1-DIXDC1-FLNA-HSPB7 and others
Organism: Homo sapiens
Complex Portal accession: CPX-23231

Components:
- LAD1 (Ladinin-1, UniProt O00515)
- FLNA (Filamin-A, UniProt P21333)
- ACTG1 (Actin, cytoplasmic 2, UniProt P63261)
- DIXDC1 (Dixin, UniProt Q155Q3)
- MICAL3 ([F-actin]-monooxygenase MICAL3, UniProt Q7RTP6)
- HSPB7 (Heat shock protein beta-7, UniProt Q9UBY9)

hu.MAP: huMAP3_07988.1
Evidence: machine learning method evidence used in automatic assertion (ECO:0008004)